Selenium micronutrient network (part 2 of 2)
Bos taurus pathway, WikiPathways WP15
This pathway was inferred from Homo sapiens pathway WP15.gpml (WP15_r142179) with a 85.0% conversion rate.
Classified as: classic metabolic pathway; selenoamino acid metabolic pathway

- Banning A et al. (2008) GPx2 counteracts PGE2 production by dampening COX-2 and mPGES-1 expression in human colon cancer cells. Antioxid Redox Signal. PMID 18479189
- Lund EG et al. (1998) cDNA cloning of mouse and human cholesterol 25-hydroxylases, polytopic membrane proteins that synthesize a potent oxysterol regulator of lipid metabolism. J Biol Chem. PMID 9852097
- Arnér ES et al. (1996) Efficient reduction of lipoamide and lipoic acid by mammalian thioredoxin reductase. Biochem Biophys Res Commun. PMID 8769129
- Paz K et al. (1997) A molecular basis for insulin resistance. Elevated serine/threonine phosphorylation of IRS-1 and IRS-2 inhibits their binding to the juxtamembrane region of the insulin receptor and impairs their ability to undergo insulin-induced tyrosine phosphorylation. J Biol Chem. PMID 9368067
- Bates CJ et al. (2002) Selenium status and its correlates in a British national diet and nutrition survey: people aged 65 years and over. J Trace Elem Med Biol. PMID 11878747
- Lijnen HR (2001) Elements of the fibrinolytic system. Ann N Y Acad Sci. PMID 11460480
- Gladyshev VN et al. (1998) A new human selenium-containing protein. Purification, characterization, and cDNA sequence. J Biol Chem. PMID 9535873
- Fernandes-Costa F: Metz J. (1982) Vitamin B12 binders (transcobalamins) in serum. Crit Rev Clin Lab Sci.. PMID 6295699
- Johnson J et al. (2007) Protein kinase Calpha is involved in interferon regulatory factor 3 activation and type I interferon-beta synthesis. J Biol Chem. PMID 17296604
- Abello N et al. (2009) Protein tyrosine nitration: selectivity, physicochemical and biological consequences, denitration, and proteomics methods for the identification of tyrosine-nitrated proteins. J Proteome Res. PMID 19415921
- May JM et al. (1997) Reduction of dehydroascorbate to ascorbate by the selenoenzyme thioredoxin reductase. J Biol Chem. PMID 9278416
- Helgerud P et al. (1981) Acyl-CoA:cholesterol acyltransferase in human small intestine: its activity and some properties of the enzymic reaction. J Lipid Res. PMID 6113262
- Agaugué S et al. (2006) 1-Methyl-tryptophan can interfere with TLR signaling in dendritic cells independently of IDO activity. J Immunol. PMID 16887964
- Kimura T et al. (2005) Simultaneous determination of unbound thyroid hormones in human plasma using high performance frontal analysis with electrochemical detection. J Pharm Biomed Anal. PMID 15925209
- Marnett LJ (1999) Lipid peroxidation-DNA damage by malondialdehyde. Mutat Res. PMID 10064852
- Maccarrone M et al. (2001) Vitamin E suppresses 5-lipoxygenase-mediated oxidative stress in peripheral blood mononuclear cells of hemodialysis patients regardless of administration route. Am J Kidney Dis. PMID 11325678
- Minkes M et al. (1977) Cyclic adenosine 3',5'-monophosphate inhibits the availability of arachidonate to prostaglandin synthetase in human platelet suspensions. J Clin Invest. PMID 190267
- Grumolato L et al. (2008) Selenoprotein T is a PACAP-regulated gene involved in intracellular Ca2+ mobilization and neuroendocrine secretion. FASEB J. PMID 18198219
- Edmondson DE et al. (2001) The covalent FAD of monoamine oxidase: structural and functional role and mechanism of the flavinylation reaction. Antioxid Redox Signal. PMID 11761328
- Gustafsson J (1985) Bile acid synthesis during development. Mitochondrial 12 alpha-hydroxylation in human fetal liver. J Clin Invest. PMID 3919061
- Scheurig AC et al. (2008) Association between the intake of vitamins and trace elements from supplements and C-reactive protein: results of the MONICA/KORA Augsburg study. Eur J Clin Nutr. PMID 17311055
- Hink HU et al. (2002) Peroxidase properties of extracellular superoxide dismutase: role of uric acid in modulating in vivo activity. Arterioscler Thromb Vasc Biol. PMID 12231557
- Smith WL (2005) Cyclooxygenases, peroxide tone and the allure of fish oil. Curr Opin Cell Biol. PMID 15780594
- Lee WH et al. (2008) Structure-activity relationships of human AKR-type oxidoreductases involved in bile acid synthesis: AKR1D1 and AKR1C4. Mol Cell Endocrinol. PMID 19013211
- Herbert V (1988) Vitamin B-12: plant sources, requirements, and assay. Am J Clin Nutr. PMID 3046314
- Ben Jilani KE et al. (2007) Overexpression of selenoprotein H reduces Ht22 neuronal cell death after UVB irradiation by preventing superoxide formation. Int J Biol Sci. PMID 17389926
- Horrobin DF (1993) Fatty acid metabolism in health and disease: the role of delta-6-desaturase. Am J Clin Nutr. PMID 8386433
- Goetzl EJ et al. (1979) Generation of unique mono-hydroxy-eicosatetraenoic acids from arachidonic acid by human neutrophils. J Exp Med. PMID 458381
- Panee J et al. (2007) Selenoprotein H is a redox-sensing high mobility group family DNA-binding protein that up-regulates genes involved in glutathione synthesis and phase II detoxification. J Biol Chem. PMID 17526492
- Schöneich C (2005) Methionine oxidation by reactive oxygen species: reaction mechanisms and relevance to Alzheimer's disease. Biochim Biophys Acta. PMID 15680219
- Sneddon AA et al. (2003) Regulation of selenoprotein GPx4 expression and activity in human endothelial cells by fatty acids, cytokines and antioxidants. Atherosclerosis. PMID 14642406
- Ghosh J et al. (1998) Inhibition of arachidonate 5-lipoxygenase triggers massive apoptosis in human prostate cancer cells. Proc Natl Acad Sci U S A. PMID 9789062
- Arbogast S et al. (2009) Oxidative stress in SEPN1-related myopathy: from pathophysiology to treatment. Ann Neurol. PMID 19557870
- Adams RL et al. (2009) Review article: Coagulation cascade and therapeutics update: relevance to nephrology. Part 1: Overview of coagulation, thrombophilias and history of anticoagulants. Nephrology (Carlton). PMID 19674315
- Correa-Cerro LS et al. (2005) 3beta-hydroxysterol Delta7-reductase and the Smith-Lemli-Opitz syndrome. Mol Genet Metab. PMID 15670717
- Penning TM et al. (2004) Structure-function of human 3 alpha-hydroxysteroid dehydrogenases: genes and proteins. Mol Cell Endocrinol. PMID 15026176
- Heirman I et al. (2006) Blocking tumor cell eicosanoid synthesis by GP x 4 impedes tumor growth and malignancy. Free Radic Biol Med. PMID 16413410
- Gao Y et al. (2004) Regulation of the selenoprotein SelS by glucose deprivation and endoplasmic reticulum stress - SelS is a novel glucose-regulated protein. FEBS Lett. PMID 15063746
- Li YC et al. (2008) Structures of prostacyclin synthase and its complexes with substrate analog and inhibitor reveal a ligand-specific heme conformation change. J Biol Chem. PMID 18032380
- Inoue T et al. (2003) Mechanism of metal activation of human hematopoietic prostaglandin D synthase. Nat Struct Biol. PMID 12627223
- Baker CH et al. (1995) Molecular cloning of the human gene encoding lanosterol synthase from a liver cDNA library. Biochem Biophys Res Commun. PMID 7639730
- Glickman JF et al. (2007) Farnesyl pyrophosphate synthase: real-time kinetics and inhibition by nitrogen-containing bisphosphonates in a scintillation assay. Assay Drug Dev Technol. PMID 17477829
- . PMID 8301225
- Hasan UA et al. (2007) Cell proliferation and survival induced by Toll-like receptors is antagonized by type I IFNs. Proc Natl Acad Sci U S A. PMID 17463087
- Reilly IA et al. (1987) Inhibition of thromboxane formation in vivo and ex vivo: implications for therapy with platelet inhibitory drugs. Blood. PMID 3790723
- Gautier G et al. (2005) A type I interferon autocrine-paracrine loop is involved in Toll-like receptor-induced interleukin-12p70 secretion by dendritic cells. J Exp Med. PMID 15851485
- Huwyler J et al. (1991) Transformation of 5-hydroperoxyeicosatetraenoic acid into dihydroxy- and cysteinyl-leukotrienes by rat hepatocytes: effects of glutathione. Mol Pharmacol. PMID 1848655
- Johnson KR et al. (2003) Role of human sphingosine-1-phosphate phosphatase 1 in the regulation of intra- and extracellular sphingosine-1-phosphate levels and cell viability. J Biol Chem. PMID 12815058
- Lööf L et al. (1978) Enzymatic sulphation of bile salts in human liver. Biochim Biophys Acta. PMID 698243
- Bütikofer P et al. (1993) Generation of phosphatidic acid during calcium-loading of human erythrocytes. Evidence for a phosphatidylcholine-hydrolyzing phospholipase D. Eur J Biochem. PMID 8386626
- Bakovic M et al. (2007) Metabolic and molecular aspects of ethanolamine phospholipid biosynthesis: the role of CTP:phosphoethanolamine cytidylyltransferase (Pcyt2). Biochem Cell Biol. PMID 17612623
- Schäfer M et al. (2008) Oxidative stress in normal and impaired wound repair. Pharmacol Res. PMID 18617006
- Nakamura MT et al. (2004) Structure, function, and dietary regulation of delta6, delta5, and delta9 desaturases. Annu Rev Nutr. PMID 15189125
- Kamagate A et al. (2008) FoxO1 integrates insulin signaling to VLDL production. Cell Cycle. PMID 18927507
- Whanger PD (2000) Selenoprotein W: a review. Cell Mol Life Sci. PMID 11215511
- Yang P et al. (2004) Formation and antiproliferative effect of prostaglandin E(3) from eicosapentaenoic acid in human lung cancer cells. J Lipid Res. PMID 14993240
- Galijasevic S et al. (2006) Myeloperoxidase metabolizes thiocyanate in a reaction driven by nitric oxide. Biochemistry. PMID 16430221
- Chen D et al. (2006) Identification and functional characterization of hCLS1, a human cardiolipin synthase localized in mitochondria. Biochem J. PMID 16716149
- Bowser PA et al. (1978) Sphingomyelinase in pig and human epidermis. J Invest Dermatol. PMID 25935
- Jiang LL et al. (1997) Physiological role of D-3-hydroxyacyl-CoA dehydratase/D-3-hydroxyacyl-CoA dehydrogenase bifunctional protein. J Biochem. PMID 9133619
- Needleman P et al. (1979) Triene prostaglandins: prostacyclin and thromboxane biosynthesis and unique biological properties. Proc Natl Acad Sci U S A. PMID 218223
- Papp LV et al. (2007) From selenium to selenoproteins: synthesis, identity, and their role in human health. Antioxid Redox Signal. PMID 17508906
- Youssef D et al. (2008) Fructosamine--an underutilized tool in diabetes management: case report and literature review. Tenn Med. PMID 19024248
- Cipollone F et al. (2008) Cyclooxygenase and prostaglandin synthases in atherosclerosis: recent insights and future perspectives. Pharmacol Ther. PMID 18420277
- White BA et al. (1981) Cofactor requiremets for 7 alpha-dehydroxylation of cholic and chenodeoxycholic acid in cell extracts of the intestinal anaerobic bacterium, Eubacterium species V.P.I. 13708. J Lipid Res. PMID 7276750
- Lu B et al. (2006) Cloning and characterization of a cDNA encoding human cardiolipin synthase (hCLS1). J Lipid Res. PMID 16547353
- Eklund CM (2009) Proinflammatory cytokines in CRP baseline regulation. Adv Clin Chem. PMID 19803417
- Guzik TJ et al. (2003) Nitric oxide and superoxide in inflammation and immune regulation. J Physiol Pharmacol. PMID 14726604
- Ho TC et al. (2008) 15-deoxy-Delta(12,14)-prostaglandin J2 induces vascular endothelial cell apoptosis through the sequential activation of MAPKS and p53. J Biol Chem. PMID 18718914
- Lykidis A et al. (2001) Overexpression of a mammalian ethanolamine-specific kinase accelerates the CDP-ethanolamine pathway. J Biol Chem. PMID 11044454
- Goldstein JL et al. (1973) Familial hypercholesterolemia: identification of a defect in the regulation of 3-hydroxy-3-methylglutaryl coenzyme A reductase activity associated with overproduction of cholesterol. Proc Natl Acad Sci U S A. PMID 4355366
- Kovacs E (2005) The serum levels of soluble intercellular adhesion molecule-1 (sICAM-1) and soluble gp130 (sgp130) in different tumour stages. Correlation between the two parameters in progression of malignancy. Biomed Pharmacother. PMID 16202558
- Pedretti A et al. (2008) Homology modelling of human DHCR24 (seladin-1) and analysis of its binding properties through molecular docking and dynamics simulations. Steroids. PMID 18394665
- Jeong D et al. (2002) Selenoprotein W is a glutathione-dependent antioxidant in vivo. FEBS Lett. PMID 12062442
- Korotkov KV et al. (2002) Mammalian selenoprotein in which selenocysteine (Sec) incorporation is supported by a new form of Sec insertion sequence element. Mol Cell Biol. PMID 11839807
- Aksoy E et al. (2005) Inhibition of phosphoinositide 3-kinase enhances TRIF-dependent NF-kappa B activation and IFN-beta synthesis downstream of Toll-like receptor 3 and 4. Eur J Immunol. PMID 15940673
- Malle E et al. (2006) Modification of low-density lipoprotein by myeloperoxidase-derived oxidants and reagent hypochlorous acid. Biochim Biophys Acta. PMID 16698314
- Denis D et al. (1982) Synthesis and biological activities of leukotriene F4 and leukotriene F4 sulfone Prostaglandins.. PMID 6300970
- Sala A et al. (1990) Leukotriene E4 elimination and metabolism in normal human subjects. J Biol Chem. PMID 2174886
- McCay PB (1985) Vitamin E: interactions with free radicals and ascorbate. Annu Rev Nutr. PMID 2992548
- Yamashita S et al. (1973) Acyl-donor specificities of partially purified 1-acylglycerophosphate acyltransferase, 2-acylglycerophosphate acyltransferase and 1-acylglycerophosphorylcholine acyltransferase from rat-liver microsomes. Eur J Biochem. PMID 4774123
- Matsukura S et al. (2006) Synthetic double-stranded RNA induces multiple genes related to inflammation through Toll-like receptor 3 depending on NF-kappaB and/or IRF-3 in airway epithelial cells. Clin Exp Allergy. PMID 16911361
- Murakami M et al. (2002) Prostaglandin E synthase. Prostaglandins Other Lipid Mediat. PMID 12432931
- Tomohiro S et al. (2008) Purification and characterization of human phosphatidylserine synthase 1 and 2. Biochem J. PMID 19014349
- Brigelius-Flohé R (1999) Tissue-specific functions of individual glutathione peroxidases. Free Radic Biol Med. PMID 10569628
- Packer L et al. (1995) alpha-Lipoic acid as a biological antioxidant. Free Radic Biol Med. PMID 7649494
- Bierbach H (1980) Studies on long chain fatty acid:CoA ligase from human small intestine. Gut. PMID 7429333
- Joensen AM et al. (2009) Dietary intake of total marine n-3 polyunsaturated fatty acids, eicosapentaenoic acid, docosahexaenoic acid and docosapentaenoic acid and the risk of acute coronary syndrome - a cohort study. Br J Nutr. PMID 19825219
- Guzik TJ et al. (2003) Nitric oxide and superoxide in inflammation and immune regulation. J Physiol Pharmacol.. PMID 14726604
- Schaap D et al. (1990) Purification, cDNA-cloning and expression of human diacylglycerol kinase. FEBS Lett. PMID 2175712
- Barth E et al. (2007) Glucose metabolism and catecholamines. Crit Care Med. PMID 17713401
- Galton DJ (1968) Lipogenesis in human adipose tissue. J Lipid Res. PMID 5637427
- Lu J et al. (2009) Selenoproteins. J Biol Chem. PMID 18757362
- Waterham HR et al. (1998) Smith-Lemli-Opitz syndrome is caused by mutations in the 7-dehydrocholesterol reductase gene. Am J Hum Genet. PMID 9683613
- Voelker DR (1997) Phosphatidylserine decarboxylase. Biochim Biophys Acta. PMID 9370338
- Sandrine A et al. (2009) Selenoproteins and protection against oxidative stress: selenoprotein N as a novel player at the crossroads of redox signalling and calcium homeostasis. Antioxid Redox Signal. PMID 19769461
- MacDonald IA et al. (1982) Formation of ursodeoxycholic acid from chenodeoxycholic acid by a 7 beta-hydroxysteroid dehydrogenase-elaborating Eubacterium aerofaciens strain cocultured with 7 alpha-hydroxysteroid dehydrogenase-elaborating organisms. Appl Environ Microbiol. PMID 6758698
- Bose R et al. (2000) Measurement of ceramide synthase activity. Methods Enzymol. PMID 10914032
- Cali JJ et al. (1991) Characterization of human sterol 27-hydroxylase. A mitochondrial cytochrome P-450 that catalyzes multiple oxidation reaction in bile acid biosynthesis. J Biol Chem. PMID 1708392
- Holleran WM et al. . PMID 2246616
- Kimura M et al. (1983) Purification and characterization of amino-acid N-choloyltransferase from human liver. Hoppe Seylers Z Physiol Chem. PMID 6884990
- Moore SA et al. (1995) Docosahexaenoic acid synthesis in human skin fibroblasts involves peroxisomal retroconversion of tetracosahexaenoic acid. J Lipid Res. PMID 8656081
- Niwa Y et al. (1986) Phospholipid transmethylation and choline phosphotransferase in microsomal fraction of human diseased liver. J Hepatol. PMID 3013986
- Cheng JB et al. (2003) Molecular genetics of 3beta-hydroxy-Delta5-C27-steroid oxidoreductase deficiency in 16 patients with loss of bile acid synthesis and liver disease. J Clin Endocrinol Metab. PMID 12679481
- Jackowski S et al. (2005) CTP: Phosphocholine cytidylyltransferase: paving the way from gene to membrane. J Biol Chem. PMID 15536089
- Remoli ME et al. (2007) NF-{kappa}B is required for STAT-4 expression during dendritic cell maturation. J Leukoc Biol. PMID 17046972
- Lu C et al. (2006) Identification and characterization of selenoprotein K: an antioxidant in cardiomyocytes. FEBS Lett. PMID 16962588
- Burk RF et al. (2003) Selenoprotein metabolism and function: evidence for more than one function for selenoprotein P. J Nutr. PMID 12730456
- Liu YY et al. (1999) Expression of glucosylceramide synthase, converting ceramide to glucosylceramide, confers adriamycin resistance in human breast cancer cells. J Biol Chem. PMID 9873062
- Zheng L et al. (2004) Apolipoprotein A-I is a selective target for myeloperoxidase-catalyzed oxidation and functional impairment in subjects with cardiovascular disease. J Clin Invest. PMID 15314690
- Selhub J. (1999) Homocysteine metabolism. Annu Rev Nutr. PMID 10448523
- Abu-Soud HM et al. (2000) Nitric oxide is a physiological substrate for mammalian peroxidases. J Biol Chem. PMID 11090610
- Singh S et al. (2007) Properties of an unusual heme cofactor in PLP-dependent cystathionine beta-synthase. Nat Prod Rep. PMID 17534535
- Kalpakcioglu B et al. (2008) The interrelation of glutathione reductase, catalase, glutathione peroxidase, superoxide dismutase, and glucose-6-phosphate in the pathogenesis of rheumatoid arthritis. Clin Rheumatol. PMID 17912575
- Chen Y et al. (1998) Expression and characterization of human group V phospholipase A2. Biochim Biophys Acta. PMID 9767110
- Hesse-Bähr K et al. (2000) The influence of the cytokines Il-1beta and INFgamma on the expression of selenoproteins in the human hepatocarcinoma cell line HepG2. Biofactors. PMID 10705969
- Kraveka JM et al. (2007) Involvement of dihydroceramide desaturase in cell cycle progression in human neuroblastoma cells. J Biol Chem. PMID 17283068
- Ferguson AD et al. (2006) NMR structures of the selenoproteins Sep15 and SelM reveal redox activity of a new thioredoxin-like family. J Biol Chem. PMID 16319061
- Kwak SE et al. (2009) Pyridoxine 5'-phosphate oxidase, not pyridoxal kinase, involves in long-term potentiation induction in the rat dentate gyrus. Hippocampus. PMID 18680158
- Molnár I et al. (2002) Inhibition of type 2,5'-deiodinase by tumor necrosis factor alpha, interleukin-6 and interferon gamma in human thyroid tissue. Immunol Lett. PMID 11716958
- Wu C et al. (2009) Should D-dimer testing be used to predict the risk of recurrence after discontinuation of anticoagulant therapy for a first unprovoked episode of venous thromboembolism? Pol Arch Med Wewn. PMID 19413181
- Leonard S et al. (1986) Localization of the gene encoding 3-hydroxy-3-methylglutaryl-coenzyme A synthase to human chromosome 5. Proc Natl Acad Sci U S A. PMID 2870496
- Denis D et al. (1982) Synthesis and biological activities of leukotriene F4 and leukotriene F4 sulfone. Prostaglandins.. PMID 6300970
- Shigenaga MK et al. (1989) Urinary 8-hydroxy-2'-deoxyguanosine as a biological marker of in vivo oxidative DNA damage. Proc Natl Acad Sci U S A. PMID 2602371
- Shchedrina VA et al. (2009) Structure-function relationships, physiological roles and evolution of mammalian ER-resident selenoproteins. Antioxid Redox Signal. PMID 19747065
- Esmon CT (2000) Does inflammation contribute to thrombotic events? Haemostasis. PMID 11251339
- Gao Y et al. (2006) Activation of the selenoprotein SEPS1 gene expression by pro-inflammatory cytokines in HepG2 cells. Cytokine. PMID 16574427
- Whitaker MO et al. (1979) Triene prostaglandins: prostaglandin D3 and icosapentaenoic acid as potential antithrombotic substances. Proc Natl Acad Sci U S A. PMID 230492
- Araya Z et al. (1999) 6alpha-hydroxylation of taurochenodeoxycholic acid and lithocholic acid by CYP3A4 in human liver microsomes. Biochim Biophys Acta. PMID 10216279
- Ellis E et al. (1998) Bile acid synthesis in primary cultures of rat and human hepatocytes. Hepatology. PMID 9462665
- Betsholtz IH et al. (1995) Cytochrome P450 CYP27-catalyzed oxidation of C27-steroid into C27-acid. J Steroid Biochem Mol Biol. PMID 7577714
- Traupe H et al. (2000) The Conradi-Hünermann-Happle syndrome is caused by mutations in the gene that encodes a 8- 7 sterol isomerase and is biochemically related to the CHILD syndrome. Eur J Dermatol. PMID 10980461
- Baumruker T et al. (2005) The role of sphingosine and ceramide kinases in inflammatory responses. Immunol Lett. PMID 15585321
- Yasutomi M et al. (2005) Erythromycin differentially inhibits lipopolysaccharide- or poly(I:C)-induced but not peptidoglycan-induced activation of human monocyte-derived dendritic cells. J Immunol. PMID 16339544
- Zamocky M et al. (2008) Evolution of catalases from bacteria to humans. Antioxid Redox Signal. PMID 18498226
- Nilsson A et al. (2006) Absorption and lipoprotein transport of sphingomyelin. J Lipid Res. PMID 16251722
- Smith WL et al. (2001) Why there are two cyclooxygenase isozymes. J Clin Invest. PMID 11413152
- Schnurr K et al. (1996) The selenoenzyme phospholipid hydroperoxide glutathione peroxidase controls the activity of the 15-lipoxygenase with complex substrates and preserves the specificity of the oxygenation products. J Biol Chem. PMID 8617728
- Simmons DL et al. (2004) Cyclooxygenase isozymes: the biology of prostaglandin synthesis and inhibition. Pharmacol Rev. PMID 15317910
- Evans P et al. (1999) Free radicals and hearing. Cause, consequence, and criteria. Ann N Y Acad Sci. PMID 10842581
- Bohnenkamp HR et al. (2007) Synergism of Toll-like receptor-induced interleukin-12p70 secretion by monocyte-derived dendritic cells is mediated through p38 MAPK and lowers the threshold of T-helper cell type 1 responses. Cell Immunol. PMID 17927969
- Isseroff RR et al. (1987) Conversion of linoleic acid into arachidonic acid by cultured murine and human keratinocytes. J Lipid Res. PMID 2448410
- Momoi T et al. (1982) Substrate-specificities of acid and alkaline ceramidases in fibroblasts from patients with Farber disease and controls. Biochem J. PMID 6814427
- Anderson ME et al. (1982) Interconversion of leukotrienes catalyzed by purified gamma-glutamyl transpeptidase: concomitant formation of leukotriene D4 and gamma-glutamyl amino acids. Proc Natl Acad Sci U S A. PMID 6122208
- Guimarães MJ et al. (1996) Identification of a novel selD homolog from eukaryotes, bacteria, and archaea: is there an autoregulatory mechanism in selenocysteine metabolism? Proc Natl Acad Sci U S A. PMID 8986768
- Dubois RN et al. (1998) Cyclooxygenase in biology and disease. FASEB J. PMID 9737710
- Nava VE et al. (2000) Functional characterization of human sphingosine kinase-1. FEBS Lett. PMID 10802064
- Johnsen IB et al. (2006) Toll-like receptor 3 associates with c-Src tyrosine kinase on endosomes to initiate antiviral signaling. EMBO J. PMID 16858407
- Semnani RT et al. (2008) Inhibition of TLR3 and TLR4 function and expression in human dendritic cells by helminth parasites. Blood. PMID 18541719
- Antonenkov VD et al. (1997) Substrate specificities of 3-oxoacyl-CoA thiolase A and sterol carrier protein 2/3-oxoacyl-CoA thiolase purified from normal rat liver peroxisomes. Sterol carrier protein 2/3-oxoacyl-CoA thiolase is involved in the metabolism of 2-methyl-branched fatty acids and bile acid intermediates. J Biol Chem. PMID 9325339
- Mamalakis G et al. (1998) Anxiety and adipose essential fatty acid precursors for prostaglandin E1 and E2. J Am Coll Nutr. PMID 9627909
- Videla LA et al. (2006) Insulin resistance and oxidative stress interdependency in non-alcoholic fatty liver disease. Trends Mol Med. PMID 17049925
- Laden BP et al. (2000) Cloning, heterologous expression, and enzymological characterization of human squalene monooxygenase. Arch Biochem Biophys. PMID 10666321
- Houssa B et al. (1997) Cloning of a novel human diacylglycerol kinase (DGKtheta) containing three cysteine-rich domains, a proline-rich region, and a pleckstrin homology domain with an overlapping Ras-associating domain. J Biol Chem. PMID 9099683
- Serhan CN (1997) Lipoxins and novel aspirin-triggered 15-epi-lipoxins (ATL): a jungle of cell-cell interactions or a therapeutic opportunity? Prostaglandins. PMID 9112289
- Shen W et al. (2008) Inhibition of TLR activation and up-regulation of IL-1R-associated kinase-M expression by exogenous gangliosides. J Immunol. PMID 18354163
- Johnson MR et al. (1989) Radioassay of bile acid coenzyme A:glycine/taurine: N-acyltransferase using an n-butanol solvent extraction procedure. Anal Biochem. PMID 2610352
- Shields DJ et al. (2003) Membrane topography of human phosphatidylethanolamine N-methyltransferase. J Biol Chem. PMID 12431977
- Stoffel W et al. (1968) Metabolism of sphingosine bases. 8. Distribution, isolation and properties of D-3-oxosphinganine reductase. Stereospecificity of the NADPH-dependent reaction of 3-oxodihydrospingosine (2-amino-1-hydroxyoctadecane-3-one). Hoppe Seylers Z Physiol Chem. PMID 4387676
- Erickson SK et al. (1981) Cholesterol 7 alpha-hydroxylase from human liver: partial purification and reconstruction into defined phospholipid-cholesterol vesicles. J Lipid Res. PMID 7288293
- Imai H et al. (1998) Suppression of leukotriene formation in RBL-2H3 cells that overexpressed phospholipid hydroperoxide glutathione peroxidase. J Biol Chem. PMID 9442035
- Saavedra WF et al. (2002) Imbalance between xanthine oxidase and nitric oxide synthase signaling pathways underlies mechanoenergetic uncoupling in the failing heart. Circ Res. PMID 11861418
- Schnedl WJ et al. . PMID 11307174
- Nitahara Y et al. (1999) Purification and characterization of rat sterol 14-demethylase P450 (CYP51) expressed in Escherichia coli. J Biochem. PMID 10544287
- Ho AW et al. (2008) Tumor necrosis factor-alpha up-regulates the expression of CCL2 and adhesion molecules of human proximal tubular epithelial cells through MAPK signaling pathways. Immunobiology. PMID 18656701
- Goriely S et al. (2006) Interferon regulatory factor 3 is involved in Toll-like receptor 4 (TLR4)- and TLR3-induced IL-12p35 gene activation. Blood. PMID 16219795
- Paul P et al. (1996) Purification and characterization of UDP-glucose:ceramide glucosyltransferase from rat liver Golgi membranes. J Biol Chem. PMID 8567691
- Witkowska AM et al. (2003) A study on soluble intercellular adhesion molecule-1 and selenium in patients with rheumatoid arthritis complicated by vasculitis. Clin Rheumatol. PMID 14677018
- Eberhardt C et al. (1997) Human lysophosphatidic acid acyltransferase. cDNA cloning, expression, and localization to chromosome 9q34.3. J Biol Chem. PMID 9242711
- Traber MG (2007) Vitamin E regulatory mechanisms. Annu Rev Nutr. PMID 17439363
- Draus E et al. (1990) Isolation and characterization of the human liver ethanolamine kinase. Biochim Biophys Acta. PMID 2167130
- Steinbrenner H et al. (2009) Protection against reactive oxygen species by selenoproteins. Biochim Biophys Acta. PMID 19268692
- Wu D et al. (1998) Age-associated increase in PGE2 synthesis and COX activity in murine macrophages is reversed by vitamin E. Am J Physiol. PMID 9730949
- Kilpatrick L et al. (1991) Inhibition of human neutrophil superoxide generation by alpha 1-antichymotrypsin. J Immunol. PMID 1848582
- Bandarian V et al. (2002) Domain alternation switches B(12)-dependent methionine synthase to the activation conformation. Nat Struct Biol.. PMID 11731805
- Kim YI (2009) Role of the MTHFR polymorphisms in cancer risk modification and treatment. Future Oncol. PMID 19450180
- Hahn FM et al. (1996) Human isopentenyl diphosphate: dimethylallyl diphosphate isomerase: overproduction, purification, and characterization. Arch Biochem Biophys. PMID 8806705
- Bianco AC et al. (2006) Deiodinases: implications of the local control of thyroid hormone action. J Clin Invest. PMID 17016550
- Molnar J et al. (2008) Serum selenium concentrations correlate significantly with inflammatory biomarker high-sensitive CRP levels in Hungarian gestational diabetic and healthy pregnant women at mid-pregnancy. Biol Trace Elem Res. PMID 17960332
- Hoey L et al. (2009) Studies of biomarker responses to intervention with vitamin B-12: a systematic review of randomized controlled trials. Am J Clin Nutr. PMID 19403638
- Labunskyy VM et al. (2007) The Sep15 protein family: roles in disulfide bond formation and quality control in the endoplasmic reticulum. IUBMB Life. PMID 17365173
- Bleys J et al. (2007) Serum selenium and diabetes in U.S. adults. Diabetes Care. PMID 17392543
- Abate A et al. (2000) Synergistic inhibition of cyclooxygenase-2 expression by vitamin E and aspirin. Free Radic Biol Med. PMID 11121721
- Neumann D et al. (2007) The death domain of IRAK-1: an oligomerization domain mediating interactions with MyD88, Tollip, IRAK-1, and IRAK-4. Biochem Biophys Res Commun. PMID 17276401
- Powis G et al. (2001) Properties and biological activities of thioredoxins. Annu Rev Pharmacol Toxicol. PMID 11264458
- Deo AK et al. (2008) Identification of human hepatic cytochrome p450 enzymes involved in the biotransformation of cholic and chenodeoxycholic acid. Drug Metab Dispos. PMID 18583509
- Morrow JD et al. (1996) The isoprostanes. Current knowledge and directions for future research. Biochem Pharmacol.. PMID 8534261
- Levin G et al. (2002) Differential metabolism of dihomo-gamma-linolenic acid and arachidonic acid by cyclo-oxygenase-1 and cyclo-oxygenase-2: implications for cellular synthesis of prostaglandin E1 and prostaglandin E2. Biochem J. PMID 11939906
- Doo YC et al. (2005) Associations between C-reactive protein and circulating cell adhesion molecules in patients with unstable angina undergoing coronary intervention and their clinical implication. Clin Cardiol. PMID 15704532
- Okuma M et al. (1973) Enzymic studies on phosphatidic acid synthesis in human platelets. Blood. PMID 4690137
- Weisel JW (2005) Fibrinogen and fibrin. Adv Protein Chem. PMID 15837518
- Whanger PD (2009) Selenoprotein expression and function-Selenoprotein W. Biochim Biophys Acta. PMID 19464347
- Lykidis A et al. (1997) The role of CDP-diacylglycerol synthetase and phosphatidylinositol synthase activity levels in the regulation of cellular phosphatidylinositol content. J Biol Chem. PMID 9407135
- Salem N Jr et al. (1999) In vivo conversion of linoleic acid to arachidonic acid in human adults. Prostaglandins Leukot Essent Fatty Acids. PMID 10471130
- Shimojo T et al. (1976) Sphingolipid base metabolism. Stereospecific uptake of proton in the enzymatic conversion of sphinganine 1-phosphate to ethanolamine 1-phosphate. J Biol Chem. PMID 932041
- Olivier LM et al. (1999) Characterization of phosphomevalonate kinase: chromosomal localization, regulation, and subcellular targeting. J Lipid Res. PMID 10191291
- Hammarström S (1983) Leukotrienes. Annu Rev Biochem. PMID 6311078
- Pyne S et al. (2000) Sphingosine 1-phosphate signalling in mammalian cells. Biochem J. PMID 10880336
- Bailey JM et al. (1983) Characterization of 11-HETE and 15-HETE, together with prostacyclin, as major products of the cyclooxygenase pathway in cultured rat aorta smooth muscle cells. J Lipid Res. PMID 6418841
- Mancini JA et al. (1993) 5-lipoxygenase-activating protein is an arachidonate binding protein. FEBS Lett. PMID 8440384
- Proctor PH. (1996) Free radicals, uric acid, and human disease. Free Radic Biol Med.. PMID 8846925
- Hussein O et al. (1997) Dietary selenium increases cellular glutathione peroxidase activity and reduces the enhanced susceptibility to lipid peroxidation of plasma and low-density lipoprotein in kidney transplant recipients. Transplantation. PMID 9075838
- Lewis GF et al. (2005) New insights into the regulation of HDL metabolism and reverse cholesterol transport. Circ Res. PMID 15976321
- Lavie CJ et al. (2009) Omega-3 polyunsaturated fatty acids and cardiovascular diseases. J Am Coll Cardiol. PMID 19660687
- Watanabe K (2002) Prostaglandin F synthase. Prostaglandins Other Lipid Mediat. PMID 12432932
- Sakurai T et al. (1996) Phospholipase A(2) activity in non-glycated and glycated low density lipoproteins. Biochim Biophys Acta. PMID 8652655
- Yamaoka S et al. (2004) Expression cloning of a human cDNA restoring sphingomyelin synthesis and cell growth in sphingomyelin synthase-defective lymphoid cells. J Biol Chem. PMID 14976195
- Hansel A et al. (2005) Heterogeneity and function of mammalian MSRs: enzymes for repair, protection and regulation. Biochim Biophys Acta. PMID 15680232
- Hosaka K et al. (1992) Cloning of a human choline kinase cDNA by complementation of the yeast cki mutation. FEBS Lett. PMID 1618328
- Waterham HR et al. (2001) Mutations in the 3beta-hydroxysterol Delta24-reductase gene cause desmosterolosis, an autosomal recessive disorder of cholesterol biosynthesis. Am J Hum Genet. PMID 11519011
- Wang LH et al. (2002) Thromboxane synthase: structure and function of protein and gene. Prostaglandins Other Lipid Mediat. PMID 12432933
- Giera M et al. (2008) Lathosterol side chain amides: a new class of human lathosterol oxidase inhibitors. Steroids. PMID 18164739
- Ahlberg J et al. (1979) Hepatic cholesterol metabolism in normo- and hyperlipidemic patients with cholesterol gallstones. J Lipid Res. PMID 374662
- Huerta C et al. (2009) Structure and mechanism of a eukaryotic FMN adenylyltransferase. J Mol Biol. PMID 19375431
- Finkelstein JD (1998) The metabolism of homocysteine: pathways and regulation. Eur J Pediatr. PMID 9587024
- Faust JR et al. (1979) Squalene synthetase activity in human fibroblasts: regulation via the low density lipoprotein receptor. Proc Natl Acad Sci U S A. PMID 228272
- Ferré P (2004) The biology of peroxisome proliferator-activated receptors: relationship with lipid metabolism and insulin sensitivity. Diabetes. PMID 14749265
- Spassieva S et al. (2006) Necessary role for the Lag1p motif in (dihydro)ceramide synthase activity. J Biol Chem. PMID 16951403
- Cuebas DA et al. (2002) The role of alpha-methylacyl-CoA racemase in bile acid synthesis. Biochem J. PMID 11964182
- Bosschaerts T et al. (2008) Alternatively activated myeloid cells limit pathogenicity associated with African trypanosomiasis through the IL-10 inducible gene selenoprotein P. J Immunol. PMID 18424738
- Engels F et al. (1998) Pharmacological inhibition of leukotriene actions. Pharm World Sci. PMID 9584338
- Moreno JJ (2009) New aspects of the role of hydroxyeicosatetraenoic acids in cell growth and cancer development. Biochem Pharmacol. PMID 18761324
- Yamauchi Y et al. (2007) Plasma membrane rafts complete cholesterol synthesis by participating in retrograde movement of precursor sterols. J Biol Chem. PMID 17916561
- Franken PA et al. (1992) Purification and characterization of a mutant human platelet phospholipase A2 expressed in Escherichia coli. Cleavage of a fusion protein with cyanogen bromide. Eur J Biochem. PMID 1730245